MapMan bin: Protein modification > phosphorylation > protein serine/threonine phosphatase superfamily > PPM/PP2C Mn/Mg-dependent phosphatase families > clade J phosphatase
Species: Carica papaya
Database: MapMan bin assignment (PLAZA 5.0)
Identifier: 18.4.25.2.10
Parent bin: Protein modification > phosphorylation > protein serine/threonine phosphatase superfamily > PPM/PP2C Mn/Mg-dependent phosphatase families

Genes assigned to this bin (1):
- Cpa.g.sc52.114
